Protein biosynthesis > organelle machinery > plastidial ribosome > plastidial ribosome-associated proteins
Digitaria exilis, MapMan bin assignment (PLAZA 5.0)

Identifier: 17.7.2.3
Parent bin: Protein biosynthesis > organelle machinery > plastidial ribosome
Child terms with annotated genes: Protein biosynthesis > organelle machinery > plastidial ribosome > plastidial ribosome-associated proteins > hibernation-promoting factor (PSRP1) (2); Protein biosynthesis > organelle machinery > plastidial ribosome > plastidial ribosome-associated proteins > ribosome biogenesis factor (PAC) (2); Protein biosynthesis > organelle machinery > plastidial ribosome > plastidial ribosome-associated proteins > ribosome biogenesis factor (CRASS) (2); Protein biosynthesis > organelle machinery > plastidial ribosome > plastidial ribosome-associated proteins > ribosome biogenesis factor (RsgA) (2); Protein biosynthesis > organelle machinery > plastidial ribosome > plastidial ribosome-associated proteins > ribosome biogenesis factor (CGL20) (2); Protein biosynthesis > organelle machinery > plastidial ribosome > plastidial ribosome-associated proteins > ribosome biogenesis factor (RBF1) (3); Protein biosynthesis > organelle machinery > plastidial ribosome > plastidial ribosome-associated proteins > ribosome biogenesis GTPase (RgbA) (2)

Protein biosynthesis > organelle machinery > plastidial ribosome > plastidial ribosome-associated proteins > hibernation-promoting factor (PSRP1) (2):
Dexi9A01G0000450, Dexi9B01G0000420

Protein biosynthesis > organelle machinery > plastidial ribosome > plastidial ribosome-associated proteins > ribosome biogenesis factor (PAC) (2):
Dexi3A01G0024950 Dexi3B01G0025580

Protein biosynthesis > organelle machinery > plastidial ribosome > plastidial ribosome-associated proteins > ribosome biogenesis factor (CRASS) (2):
Dexi3A01G0027310, Dexi3B01G0028250

Protein biosynthesis > organelle machinery > plastidial ribosome > plastidial ribosome-associated proteins > ribosome biogenesis factor (RsgA) (2):
Dexi7B01G0005150, Dexi7A01G0004200

Protein biosynthesis > organelle machinery > plastidial ribosome > plastidial ribosome-associated proteins > ribosome biogenesis factor (CGL20) (2):
Dexi1A01G0020450 Dexi1B01G0019120

Protein biosynthesis > organelle machinery > plastidial ribosome > plastidial ribosome-associated proteins > ribosome biogenesis factor (RBF1) (3):
- Dexi4A01G0002490
- Dexi4B01G0002740
- DexiUA01G0017250

Protein biosynthesis > organelle machinery > plastidial ribosome > plastidial ribosome-associated proteins > ribosome biogenesis GTPase (RgbA) (2):
Dexi3B01G0023740, Dexi3A01G0023010
